N(7)-methylguanine-tRNA biosynthesis in Pacificispira spongiicola

Class: tRNA modification. Proteins placed by automatic annotation (unreviewed entries).

Member: tRNA (guanine(46)-N(7))-methyltransferase (EC 2.1.1.33). Genes: trmB (HH303_10580, A0A7Y0E0F0)
  guanosine(46) in tRNA + S-adenosyl-L-methionine = N(7)-methylguanosine(46) in tRNA + S-adenosyl-L-homocysteine [RHEA:42708]
